Exchange/demand reaction in Pirellula staleyi DSM 6068
Subsystem of AGORA2 Pirellula staleyi DSM 6068, a genome-scale metabolic model of Pirellula staleyi DSM 6068, version 2.01. It holds 118 reactions and 107 genes.
Reactions are grouped by the subsystem they have in other AGORA2 strains.

reaction | equation | compartment | EC | gene rule | PMID
DM_atp_c_: Demand for ATP, Cytosolic | ATP + H2O => ADP + H+ + phosphate | cytoplasm | - | - | -
dreplication: DNA replication | => DNA replication | cytoplasm | - | (PSTA_RS13525 or PSTA_RS13255) and unknown gene and PSTA_RS03740 and PSTA_RS05155 and (PSTA_RS01850 or PSTA_RS23640) and PSTA_RS22920 and PSTA_RS25275 and unknown genes and PSTA_RS13135 and PSTA_RS04630 and PSTA_RS24150 and PSTA_RS05165 and PSTA_RS11350 and unknown gene and PSTA_RS17400 and unknown genes and (PSTA_RS23995 or PSTA_RS06410) and unknown gene and (PSTA_RS23510 or PSTA_RS05145) and PSTA_RS10020 and PSTA_RS06635 | -
pbiosynthesis: Protein biosynthesis | => Protein biosynthesis | cytoplasm | - | PSTA_RS12865 and PSTA_RS17665 and PSTA_RS12925 and PSTA_RS12845 and PSTA_RS12880 and PSTA_RS12890 and PSTA_RS00805 and PSTA_RS12850 and PSTA_RS13130 and PSTA_RS23185 and PSTA_RS12900 and PSTA_RS11085 and PSTA_RS03530 and PSTA_RS12805 and PSTA_RS20750 and unknown gene and PSTA_RS18825 and PSTA_RS12920 and unknown gene and PSTA_RS12935 and PSTA_RS11820 and PSTA_RS04720 and unknown gene and PSTA_RS12915 and PSTA_RS15350 and PSTA_RS12815 and PSTA_RS19180 and PSTA_RS16130 and PSTA_RS07320 and PSTA_RS22885 and PSTA_RS10685 and PSTA_RS20755 and PSTA_RS12820 and PSTA_RS20745 and PSTA_RS12810 and PSTA_RS01900 and PSTA_RS07935 and PSTA_RS01905 and PSTA_RS12825 and PSTA_RS12835 and PSTA_RS11970 and PSTA_RS01895 and PSTA_RS12855 and PSTA_RS12540 and PSTA_RS12860 and PSTA_RS15545 and PSTA_RS08460 and PSTA_RS12520 and PSTA_RS12895 and unknown gene and PSTA_RS13140 and PSTA_RS10590 and PSTA_RS01910 and PSTA_RS12545 and PSTA_RS11095 and PSTA_RS10430 and PSTA_RS12885 and PSTA_RS23450 and PSTA_RS19585 and unknown gene and PSTA_RS07670 and (PSTA_RS01100 or PSTA_RS24820) and PSTA_RS16040 and PSTA_RS12535 and PSTA_RS12875 and PSTA_RS12870 and PSTA_RS17925 and PSTA_RS03165 and PSTA_RS00115 and PSTA_RS19725 and PSTA_RS12830 and PSTA_RS07665 and PSTA_RS08445 and PSTA_RS09285 and PSTA_RS12515 and PSTA_RS20760 and PSTA_RS12840 | -
rtranscription: RNA transcription | => RNA transcription | cytoplasm | - | PSTA_RS22935 and PSTA_RS00170 and (PSTA_RS17585 or PSTA_RS11855 or PSTA_RS10575 or PSTA_RS13250 or PSTA_RS12595) and PSTA_RS10090 and PSTA_RS12530 and unknown gene and PSTA_RS20735 and PSTA_RS12525 and PSTA_RS18030 and unknown gene and PSTA_RS12930 and PSTA_RS11090 and unknown gene | -
Boundary reactions, cytoplasm, leaves the system: 2-(Hydroxymethyl)phenol; 4-Hydroxy-benzyl alcohol; 5-deoxyribose; 5-Methylthio-D-ribose.
Boundary reactions, extracellular, both ways: 1,2-Diacyl-sn-glycerol (dioctadecanoyl, n-C18:0); (S)-propane-1,2-diol; meso-2,6-Diaminoheptanedioate; 4-hydroxybenzoate; Acetaldehyde; Adenosine; D-alanine; L-alanyl-L-aspartate; L-alanyl-L-glutamine; L-alanyl-L-glutamate; L-alanylglycine; L-alanyl-L-histidine; L-alanyl-L-leucine; L-alanyl-L-threonine; calcium(2+); Cob(I)alamin; Cadmium; cellobiose; L-cysteinylglycine; Chloride; Carbon dioxide; Co2+; Cu2+; Cytidine; 2-deoxyadenosine; Deoxycytidine; laurate; Gemcitabine; 2,2-Difluorodeoxyuridine; Deoxyguanosine; Deoxyinosine; 2-deoxy-D-ribose; Deoxyuridine; Ethanol; Fe2+; Fe3+; Folate; D-Fructose; L-fucose; D-Galactose; D-Galacturonate; D-glucose; D-glucuronate; L-glutamate; Glycyl-L-asparagine; Glycyl-L-aspartate; glycine betaine; Gly-Cys; Glycyl-L-glutamine; Glycyl-L-glutamate; Glycylleucine; Glycyl-L-methionine; Glycylphenylalanine; Glycylproline; Glycyl-L-tyrosine; proton; Water; Hydrogen sulfide; Hexadecanoate (n-C16:0); Hg2+; L-isoleucine; Inosine; Chicory inulin; potassium; D-lactate; Lactose; L-leucine; Maltose; D-Mannose; Melibiose; methanol; L-methionyl-L-alanine; magnesium; Mn2+; Menaquinone 7; Sodium; Ammonium; O2; octadecanoate (n-C18:0); oxalate(2-); Lead; pectins; Protoheme; hydrogenphosphate; (R)-Pantothenate; L-proline; Putrescine; Pyruvate; Raffinose; D-ribose; L-Rhamnose; Salicin; L-serine; sulfate; Spermidine; starch, structure 1 (1,6-{7[1,4-Glc], 4[1,4-Glc]}); starch, structure 2 (1,6-{2[1,4-Glc], [1,4-Glc]}); Succinate; Sucrose; Thiamin; Thymidine; Trehalose; thiosulfate(2-); tetradecanoate (n-C14:0); Uridine; L-valine; aldehydo-D-xylose; Zinc.
Boundary reactions, cytoplasm, both ways: Produced biomass; Peptidoglycan polymer (n-1 subunits).

Genes: PSTA_RS13525, PSTA_RS13255, PSTA_RS03740, PSTA_RS05155, PSTA_RS01850, PSTA_RS23640, PSTA_RS22920, PSTA_RS25275, PSTA_RS13135, PSTA_RS04630, PSTA_RS24150, PSTA_RS05165, PSTA_RS11350, PSTA_RS17400, PSTA_RS23995, PSTA_RS06410, PSTA_RS23510, PSTA_RS05145, PSTA_RS10020, PSTA_RS06635, PSTA_RS12865, PSTA_RS17665, PSTA_RS12925, PSTA_RS12845, PSTA_RS12880, PSTA_RS12890, PSTA_RS00805, PSTA_RS12850, PSTA_RS13130, PSTA_RS23185, PSTA_RS12900, PSTA_RS11085, PSTA_RS03530, PSTA_RS12805, PSTA_RS20750, PSTA_RS18825, PSTA_RS12920, PSTA_RS12935, PSTA_RS11820, PSTA_RS04720, PSTA_RS12915, PSTA_RS15350, PSTA_RS12815, PSTA_RS19180, PSTA_RS16130, PSTA_RS07320, PSTA_RS22885, PSTA_RS10685, PSTA_RS20755, PSTA_RS12820, PSTA_RS20745, PSTA_RS12810, PSTA_RS01900, PSTA_RS07935, PSTA_RS01905, PSTA_RS12825, PSTA_RS12835, PSTA_RS11970, PSTA_RS01895, PSTA_RS12855, PSTA_RS12540, PSTA_RS12860, PSTA_RS15545, PSTA_RS08460, PSTA_RS12520, PSTA_RS12895, PSTA_RS13140, PSTA_RS10590, PSTA_RS01910, PSTA_RS12545, PSTA_RS11095, PSTA_RS10430, PSTA_RS12885, PSTA_RS23450, PSTA_RS19585, PSTA_RS07670, PSTA_RS01100, PSTA_RS24820, PSTA_RS16040, PSTA_RS12535, PSTA_RS12875, PSTA_RS12870, PSTA_RS17925, PSTA_RS03165, PSTA_RS00115, PSTA_RS19725, PSTA_RS12830, PSTA_RS07665, PSTA_RS08445, PSTA_RS09285, PSTA_RS12515, PSTA_RS20760, PSTA_RS12840, PSTA_RS22935, PSTA_RS00170, PSTA_RS17585, PSTA_RS11855, PSTA_RS10575, PSTA_RS13250, PSTA_RS12595, PSTA_RS10090, PSTA_RS12530, PSTA_RS20735, PSTA_RS12525, PSTA_RS18030, PSTA_RS12930, PSTA_RS11090